One subsystem of EMBL GEMs Roseovarius atlanticus R12B, a genome-scale metabolic model of Roseovarius atlanticus R12B: 21 reactions and 19 genes.
The model file names no subsystems; reactions are grouped by the subsystem or pathway that their identifiers have in BiGG, VMH, KEGG or MetaCyc, so a group may be only a fragment of its pathway.

reaction | equation | compartment | EC | gene rule | PMID
Acetaldehyde reversible transport | Acetaldehyde [extracellular space] <-> Acetaldehyde [cytosol] | several | - | none (spontaneous) | -
L alanine reversible transport via proton symport | L-Alanine [extracellular space] + H+ [extracellular space] <-> L-Alanine [cytosol] + H+ [cytosol] | several | - | WP_057790801.1 | -
Alanine-Sodium symporter | L-Alanine [extracellular space] + Sodium [extracellular space] -> L-Alanine [cytosol] + Sodium [cytosol] | several | - | WP_057790801.1 | -
Benzoate transport (diffusion) | Benzoate [extracellular space] <-> Benzoate [cytosol] | several | - | none (spontaneous) | -
Choline transport via proton symport | Choline [extracellular space] + H+ [extracellular space] <-> Choline [cytosol] + H+ [cytosol] | several | - | WP_057790716.1 | -
CO2 transporter via diffusion | CO2 [extracellular space] <-> CO2 [cytosol] | several | - | none (spontaneous) | -
Deoxyribose transport via ABC system | ATP [cytosol] + H2O [cytosol] + Deoxyribose [extracellular space] -> ADP [cytosol] + H+ [cytosol] + Phosphate [cytosol] + Deoxyribose [cytosol] | several | - | - | -
Ethanolamine transport via diffusion  extracellular | Ethanolamine [extracellular space] <-> Ethanolamine [cytosol] | several | - | - | -
Glycine reversible transport via proton symport | Glycine [extracellular space] + H+ [extracellular space] <-> Glycine [cytosol] + H+ [cytosol] | several | - | WP_057790801.1 | -
H2O transport via diffusion | H2O [extracellular space] <-> H2O [cytosol] | several | - | none (spontaneous) | -
H2St | Hydrogen sulfide [extracellular space] <-> Hydrogen sulfide [cytosol] | several | - | none (spontaneous) | -
Potassium reversible transport  via proton symport | H+ [extracellular space] + Potassium [extracellular space] -> H+ [cytosol] + Potassium [cytosol] | several | - | WP_057790972.1 or WP_057791218.1 or WP_057793519.1 or WP_057796694.1 or (WP_057790972.1 and WP_057791286.1) | -
L methionine reversible transport via proton symport | H+ [extracellular space] + L-Methionine [extracellular space] <-> H+ [cytosol] + L-Methionine [cytosol] | several | - | WP_057796899.1 | -
Sodium proton antiporter  HNA is 11 | Sodium [cytosol] + H+ [extracellular space] -> H+ [cytosol] + Sodium [extracellular space] | several | - | WP_057791744.1 or WP_057792003.1 or WP_057792004.1 or WP_057792006.1 or WP_057792008.1 or WP_057792010.1 or WP_057792012.1 | -
Nicotinamide acid uptake | Nicotinamide [extracellular space] -> Nicotinamide [cytosol] | several | - | - | -
Ammonia reversible transport | Ammonium [extracellular space] <-> Ammonium [cytosol] | several | - | WP_057794455.1 (can also be spontaneous) | -
O2 transport  diffusion | O2 [extracellular space] <-> O2 [cytosol] | several | - | none (spontaneous) | -
Phosphate reversible transport via symport | H+ [extracellular space] + Phosphate [extracellular space] <-> H+ [cytosol] + Phosphate [cytosol] | several | - | WP_057791917.1 | -
Pyridoxine transport via diffusion | Pyridoxine [extracellular space] <-> Pyridoxine [cytosol] | several | - | - | -
SO4t4 2 | 2 Sodium [extracellular space] + Sulfate [extracellular space] -> 2 Sodium [cytosol] + Sulfate [cytosol] | several | - | WP_057791767.1 | -
Spermidine transport out via proton antiport | Spermidine [cytosol] + H+ [extracellular space] -> H+ [cytosol] + Spermidine [extracellular space] | several | - | WP_057795930.1 | -

Genes: WP_057790801.1, WP_057790716.1, WP_057790972.1, WP_057791218.1, WP_057793519.1, WP_057796694.1, WP_057791286.1, WP_057796899.1, WP_057791744.1, WP_057792003.1, WP_057792004.1, WP_057792006.1, WP_057792008.1, WP_057792010.1, WP_057792012.1, WP_057794455.1, WP_057791917.1, WP_057791767.1, WP_057795930.1

Subsystem: Transport, extracellular